Ectoine biosynthesis in Streptomyces aidingensis

Class: Amine and polyamine biosynthesis. Proteins placed by automatic annotation (unreviewed entries).

Sub-pathway: L-ectoine from L-aspartate 4-semialdehyde
Step 1 of 3: diaminobutyrate--2-oxoglutarate transaminase (EC 2.6.1.76). Genes: SAMN05421773_10690 (A0A1I1M495)
  L-2,4-diaminobutanoate + 2-oxoglutarate = L-aspartate 4-semialdehyde + L-glutamate [RHEA:11160]
Step 2 of 3: diaminobutyrate acetyltransferase (EC 2.3.1.178). Genes: ectA (SAMN05421773_10689, A0A1I1MBI6)
  L-2,4-diaminobutanoate + acetyl-CoA = (2S)-4-acetamido-2-aminobutanoate + CoA + H(+) [RHEA:16901]
Step 3 of 3: ectoine synthase (EC 4.2.1.108). Genes: ectC (SAMN05421773_10691, A0A1I1MBR1)
  (2S)-4-acetamido-2-aminobutanoate = L-ectoine + H2O [RHEA:17281]
